Organism: Schrenkiella parvula
Source: MapMan bin assignment (PLAZA 5.0)

MnmA pathway (1):
Sp1g37990

GTPase (1):
Sp5g33150

MapMan bin: RNA processing > organelle machinery > RNA modification > tRNA modification
Identifier: 16.11.3.1
Parent bin: RNA processing > organelle machinery > RNA modification
Child terms with annotated genes: RNA processing > organelle machinery > RNA modification > tRNA modification > MnmA pathway (1); RNA processing > organelle machinery > RNA modification > tRNA modification > GTPase (TrmE) (1)
